A KEGG organism pathway
Organism: Pseudomonas cimarronensis MAC6 (Prokaryotes > Bacteria > other Gammaproteobacteria > Pseudomonadales)
Projected from a reference pathway through KEGG orthologs, so not all of it need apply to this organism.
Only part of this genome's gene assignments is listed here.

Reactions:
  Sulfate <=> Adenylyl sulfate. ATP + Sulfate <=> Diphosphate + Adenylyl sulfate (R00529, EC 2.7.7.4). Catalysed by sulfate adenylyltransferase subunit 2: cysD (ACOCLD_18640).
  3-(Methylthio)propanoyl-CoA => 3-(Methylthio)acryloyl-CoA. 3-(Methylthio)propanoyl-CoA + Acceptor <=> 3-(Methylthio)acryloyl-CoA + Reduced acceptor (R11130, EC 1.3.99.41). Catalysed by 3-(methylsulfanyl)propanoyl-CoA dehydrogenase: ACOCLD_00515.
  L-Serine => O-Acetyl-L-serine. L-Serine + Acetyl-CoA <=> O-Acetyl-L-serine + CoA (R00586, EC 2.3.1.30). Catalysed by serine O-acetyltransferase: cysE (ACOCLD_07700).

The pathway described above: Sulfur metabolism - Pseudomonas cimarronensis MAC6
KEGG pathway pcim00920
Class: Metabolism > Energy metabolism
